Hexose metabolism in Hymenobacter setariae

Class: Carbohydrate metabolism. Proteins placed by automatic annotation (unreviewed entries).

Member: aldose 1-epimerase (EC 5.1.3.3). Genes: FNT36_04525 (A0A558C3U1)
  alpha-D-glucose = beta-D-glucose [RHEA:10264]
